L-kynurenine degradation in Aspergillus nomiae NRRL 13137

Class: Amino-acid degradation. Proteins placed by automatic annotation (unreviewed entries).

Sub-pathway: L-alanine and anthranilate from L-kynurenine
Step 1 of 1: kynureninase (EC 3.7.1.3). Genes: BNA5 (ANOM_007041, A0A0L1J1D0), BNA5 (ANOM_006400, A0A0L1J636)
  3-hydroxy-L-kynurenine + H2O = 3-hydroxyanthranilate + L-alanine + H(+) [RHEA:25143]
  L-kynurenine + H2O = anthranilate + L-alanine + H(+) [RHEA:16813]
